A KEGG organism pathway
Organism: Paenibacillus kyungheensis (Prokaryotes > Bacteria > Bacilli > Paenibacillus)
Derived from the reference map by orthology, which does not show that the pathway is active here.
Only part of this genome's gene assignments is listed here.

[Reactions]
  2-Oxo-3-hydroxy-4-phosphobutanoate <=> O-Phospho-4-hydroxy-L-threonine. O-Phospho-4-hydroxy-L-threonine + 2-Oxoglutarate <=> 2-Oxo-3-hydroxy-4-phosphobutanoate + L-Glutamate (R05085, EC 2.6.1.52). Catalysed by phosphoserine aminotransferase: serC (PQ456_06880).
  Pyridoxine phosphate => Pyridoxal phosphate. Pyridoxine phosphate + Oxygen <=> Hydrogen peroxide + Pyridoxal phosphate (R00278, EC 1.4.3.5). Catalysed by pyridoxamine 5'-phosphate oxidase: PQ456_20290.
  D-Ribose 5-phosphate + D-Glyceraldehyde 3-phosphate + L-Glutamine => Pyridoxal phosphate. D-Ribose 5-phosphate + D-Glyceraldehyde 3-phosphate + L-Glutamine <=> Pyridoxal phosphate + L-Glutamate + 3 H2O + Orthophosphate (R10089, EC 4.3.3.6). Catalysed by pyridoxal 5'-phosphate synthase pdxS subunit: pdxS (PQ456_00340); pyridoxal 5'-phosphate synthase pdxT subunit: pdxT (PQ456_00345).
  O-Phospho-4-hydroxy-L-threonine => 4-Hydroxy-L-threonine. O-Phospho-4-hydroxy-L-threonine + H2O <=> 4-Hydroxy-L-threonine + Orthophosphate (R05086, EC 4.2.3.1). Catalysed by threonine synthase: PQ456_10360, thrC (PQ456_16315).
  Pyridoxal => Pyridoxal phosphate. ATP + Pyridoxal <=> ADP + Pyridoxal phosphate (R00174, EC 2.7.1.35). Catalysed by pyridoxine kinase: thiD (PQ456_10460).
  Pyridoxine <=> Pyridoxal. Pyridoxine + Oxygen <=> Pyridoxal + Hydrogen peroxide (R01711, EC 1.4.3.5). Catalysed by pyridoxamine 5'-phosphate oxidase: PQ456_20290.
  Pyridoxine => Pyridoxine phosphate. ATP + Pyridoxine <=> ADP + Pyridoxine phosphate (R01909, EC 2.7.1.35). Catalysed by pyridoxine kinase: thiD.
  Pyridoxamine phosphate => Pyridoxal phosphate. Pyridoxamine phosphate + H2O + Oxygen <=> Pyridoxal phosphate + Ammonia + Hydrogen peroxide (R00277, EC 1.4.3.5). Catalysed by pyridoxamine 5'-phosphate oxidase: PQ456_20290.
  Pyridoxamine <=> Pyridoxal. Pyridoxamine + H2O + Oxygen <=> Pyridoxal + Ammonia + Hydrogen peroxide (R01710, EC 1.4.3.5). Catalysed by pyridoxamine 5'-phosphate oxidase: PQ456_20290.
  Pyridoxamine => Pyridoxamine phosphate. ATP + Pyridoxamine <=> ADP + Pyridoxamine phosphate (R02493, EC 2.7.1.35). Catalysed by pyridoxine kinase: thiD.

The pathway described above: Vitamin B6 metabolism - Paenibacillus kyungheensis
KEGG pathway pka00750
Class: Metabolism > Metabolism of cofactors and vitamins

[Modules complete in this genome]
  Pyridoxal phosphate biosynthesis, R5P + glyceraldehyde-3P + glutamine => pyridoxal-P (M00916)
